Organism: Suicoccus acidiformans ZY16052, genome GCF_003546865.1 (Bacilli); 4 of 13 orthologous groups of one pathway present.

- CoaA, Pantothenate kinase (COG1072; EC 2.7.1.33): CL176_RS10790 (WP_240430552.1, 306 aa)
- CoaBC, Phosphopantothenoylcysteine synthetase (COG0452; EC 4.1.1.36;EC 6.3.2.5): CL176_RS07345 (WP_118990716.1, 406 aa)
- CoaD, Phosphopantetheine adenylyltransferase (COG0669; EC 2.7.7.3): CL176_RS03815 (WP_118990140.1, 165 aa)
- CoaE, Dephospho-CoA kinase (COG0237; EC 2.7.1.24): CL176_RS03230 (WP_118990035.1, 197 aa)
Not found in this genome: PanB (COG0413), PanE (COG1893), PanD (COG0853), GadA (COG0076), PanC (COG0414), aPPS (COG1701), PanK (COG5146), PoK (COG1829), CAB4 (COG1019)

Pathway or system: Pantothenate/CoA biosynthesis.
